Organism: Golovinomyces cichoracearum. Proteins placed by automatic annotation (unreviewed entries).

Sub-pathway: phosphatidylglycerol from CDP-diacylglycerol
Step 1 of 2: CDP-diacylglycerol--glycerol-3-phosphate 1-phosphatidyltransferase (EC 2.7.8.5). Genes: GcM3_213021 (A0A420H983)
  a CDP-1,2-diacyl-sn-glycerol + sn-glycerol 3-phosphate = a 1,2-diacyl-sn-glycero-3-phospho-(1'-sn-glycero-3'-phosphate) + CMP + H(+) [RHEA:12593]

Pathway: phosphatidylglycerol biosynthesis (phospholipid metabolism) in Golovinomyces cichoracearum.
